Organism: Aurantiacibacter arachoides. Proteins placed by automatic annotation (unreviewed entries).

Member: glutathione gamma-glutamate hydrolase (EC 3.4.19.13); gamma-glutamyltransferase (EC 2.3.2.2). Genes: ggt (GRI62_13475, A0A845AAM4)
  glutathione + H2O = L-cysteinylglycine + L-glutamate [RHEA:28807]
  an S-substituted glutathione + H2O = an S-substituted L-cysteinylglycine + L-glutamate [RHEA:59468]
  an N-terminal (5-L-glutamyl)-[peptide] + an alpha-amino acid = 5-L-glutamyl amino acid + an N-terminal L-alpha-aminoacyl-[peptide] [RHEA:23904]

Pathway: glutathione metabolism (sulfur metabolism) in Aurantiacibacter arachoides.
